# Escherichia coli O157:H7 TB182A

Carbohydrate-active enzymes of this genome, by CAZy family (locus or protein name [GenBank protein]).
Taxonomy ID: 83334
Lineage: cellular organisms; Bacteria; Pseudomonadati; Pseudomonadota; Gammaproteobacteria; Enterobacterales; Enterobacteriaceae; Escherichia; Escherichia coli
Glycoside Hydrolases (GH) in 53 proteins; GlycosylTransferases (GT) in 45 proteins; Carbohydrate Esterases (CE) in 5 proteins; Carbohydrate-Binding Modules (CBM) in 8 proteins

GH1
  E3171_04935 [QJZ60470.1]
  E3171_05880 [QJZ60641.1]
GH2
  E3171_19925 [QJZ63158.1]
  E3171_03765 (EbgA) [QJZ60269.1]
  E3171_11885 (UidA) [QJZ61704.1]
GH3
  E3171_15285 (NagZ) [QJZ62308.1]
  E3171_08755 (BglX) [QJZ61159.1]
GH4
  E3171_23615 (MelA) [QJZ63812.1]
  E3171_11285 [QJZ61591.1]
  E3171_00325 [QJZ59624.1]
GH8
  E3171_01415 (BcsZ) [QJZ59825.1]
GH13
  E3171_13745 (fragment) [QJZ62041.1]
  E3171_13740 (fragment) [QJZ62040.1]
  E3171_22990 (TreC) [QJZ63696.1]
  E3171_10285 (AmyA) [QJZ61411.1]
  E3171_01180 (MalS) [QJZ59780.1]
GH23
  E3171_04590 (MltC) [QJZ64196.1]
  E3171_22245 (SltY) [QJZ63565.1]
  E3171_14845 (EmtA) [QJZ62224.1]
  E3171_06660 (MltF) [QJZ60772.1]
GH23+CBM50+CBM50
  E3171_21130 (MltD) [QJZ63363.1]
GH24
  E3171_17280 [QJZ62679.1]
  E3171_14250 [QJZ62124.1]
  E3171_13360 [QJZ61972.1]
  E3171_09870 [QJZ61340.1]
  E3171_12250 [QJZ61768.1]
  E3171_20610 [QJZ63276.1]
GH25
  E3171_08935 [QJZ61188.1]
GH31
  E3171_24930 (YihQ) [QJZ64049.1]
  E3171_00745 (YicI) [QJZ59698.1]
GH32
  E3171_07615 [QJZ60948.1]
GH37
  E3171_14795 (TreA) [QJZ62214.1]
  E3171_01475 (TreF) [QJZ59837.1]
GH63
  E3171_03745 [QJZ60265.1]
GH65
  E3171_13705 (YcjT) [QJZ62033.1]
GH73
  E3171_15415 (FlgJ) [QJZ62334.1]
GH77
  E3171_02195 (MalQ) [QJZ59973.1]
GH102
  E3171_05380 (MltA) [QJZ60548.1]
GH103
  E3171_05955 [QJZ60656.1]
GH104
  E3171_18780 [QJZ62942.1]
GH127
  E3171_01150 [QJZ59775.1]
GH186
  E3171_15575 (MdoG) [QJZ64304.1]
  E3171_13040 [QJZ61912.1]
GHnc
  E3171_25910 [QJZ64427.1]
  E3171_01185 [QJZ59781.1]
  E3171_06185 [QJZ60695.1]
  E3171_26200 [QJZ64567.1]
  E3171_00540 (EtgA) [QJZ59662.1]
  E3171_15335 (YceG) [QJZ62318.1]
GT2
  E3171_00940 (WaaH) [QJZ59736.1]
  E3171_01820 [QJZ59901.1]
  E3171_09185 (WcaA) [QJZ61234.1]
  E3171_01405 (BcsA) [QJZ59823.1]
  E3171_15570 (MdoH) [QJZ62364.1]
  E3171_09325 [QJZ61260.1]
  E3171_15810 (PgaC) [QJZ62408.1]
  E3171_09320 [QJZ61259.1]
  E3171_09205 (WcaE) [QJZ61238.1]
  E3171_08130 (ArnC) [QJZ61045.1]
GT4
  E3171_00875 [QJZ59723.1]
  E3171_09260 (WcaL) [QJZ61248.1]
  E3171_00900 [QJZ59728.1]
  E3171_09230 (WcaI) [QJZ61242.1]
  E3171_09280 [QJZ61252.1]
GT5
  E3171_02115 (GlgA) [QJZ59958.1]
GT8
  E3171_00885 (WaaO) [QJZ59725.1]
  E3171_00895 [QJZ59727.1]
GT9
  E3171_00910 (RfaC) [QJZ59730.1]
  E3171_00870 (RfaQ) [QJZ59722.1]
  E3171_00915 (RfaF) [QJZ59731.1]
GT11
  E3171_09305 [QJZ61257.1]
GT19
  E3171_21280 (LpxB) [QJZ63387.1]
GT20
  E3171_10450 (OtsA) [QJZ61439.1]
GT26
  E3171_25365 (RffM) [QJZ64123.1]
GT28
  E3171_21725 (MurG) [QJZ63471.1]
GT30
  E3171_00865 [QJZ59721.1]
GT35
  E3171_02190 (MalP) [QJZ59972.1]
  E3171_02120 [QJZ59959.1]
GT44
  E3171_04480 (Efa1) [QJZ60395.1]
GT51
  E3171_03105 (MtgA) [QJZ60144.1]
  E3171_02295 (MrcA) [QJZ59993.1]
  E3171_06855 (PbpC) [QJZ60810.1]
  E3171_21440 (MrcB) [QJZ63417.1]
GT56
  E3171_25375 (RffT) [QJZ64125.1]
GT83
  E3171_08115 (ArnT) [QJZ61042.1]
GT119
  E3171_18200 (MrdB) [QJZ62835.1]
  E3171_21730 (FtsW) [QJZ63472.1]
GT120
  E3171_25370 (WzyE) [QJZ64124.1]
GT121
  E3171_00905 (RfaL) [QJZ59729.1]
GTnc
  E3171_09195 (WcaC) [QJZ61236.1]
  E3171_18580 (NrfB) [QJZ62905.1]
  E3171_17155 (Nleb2) [QJZ62657.1]
  E3171_20455 [QJZ63251.1]
  E3171_04495 (NleB) [QJZ60397.1]
CE4+GH153
  E3171_15805 (PgaB) [QJZ62407.1]
CE8
  E3171_17470 [QJZ62711.1]
CE9
  E3171_03475 (NagA) [QJZ60213.1]
  E3171_18010 (NagA) [QJZ62806.1]
CE11
  E3171_21695 (LpxC) [QJZ63465.1]
CBM34+GH13
  E3171_19645 (MalZ) [QJZ63105.1]
CBM48+GH13
  E3171_02100 (GlgB) [QJZ59955.1]
  E3171_02105 (GlgX) [QJZ59956.1]
CBM50
  E3171_06150 (KbP) [QJZ60689.1]
  E3171_05760 (NlpD) [QJZ60618.1]
  E3171_05120 [QJZ60504.1]
  E3171_10645 (MepM) [QJZ61473.1]